Carbohydrates and related molecules in Franconibacter pulveris DSM 19144
Subsystem of EMBL GEMs Franconibacter pulveris DSM 19144, a genome-scale metabolic model of Franconibacter pulveris DSM 19144. It holds 5 reactions and 2 genes.
The model file names no subsystems; reactions are grouped by the subsystem or pathway that their identifiers have in BiGG, VMH, KEGG or MetaCyc, so a group may be only a fragment of its pathway.

reaction | equation | compartment | EC | gene rule | PMID
BG_CELLB: Beta glucosidase  cellobiose | H2O + Cellobiose => 2 D-Glucose | extracellular space | 3.2.1.21, 3.2.1.74 | WP_024560347.1 | -
BG_MADG: Beta glucosidase  methyl alpha D glucoside | H2O + Alpha Methyl D glucoside => D-Glucose + Methanol | extracellular space | 3.2.1.21 | WP_024560347.1 | -
BG_MBDG: Beta glucosidase | H2O + Beta Methylglucoside => D-Glucose + Methanol | extracellular space | 3.2.1.21 | WP_024560347.1 | -
FORAMD | H2O + Formamide => Formate + Ammonium | cytosol | 3.5.1.49 | WP_024561195.1 | -
MCA: Methyl cis aconitase | 2-Methylcitrate <=> Methylisocitrate | cytosol | - | - | -